MapMan bin: Vesicle trafficking > ER export trafficking > protein cargo receptor activities > P24 GPI-anchor protein cargo receptor complex > component p24-beta
Species: Salvia bowleyana
Database: MapMan bin assignment (PLAZA 5.0)
Identifier: 22.1.2.1.1
Parent bin: Vesicle trafficking > ER export trafficking > protein cargo receptor activities > P24 GPI-anchor protein cargo receptor complex

Genes assigned to this bin (8):
SalBow2G0900, SalBow3G2591, SalBow5G0457, SalBow5G4229, SalBow7G4153, SalBow8G1075, SalBow8G4941, SalBow8G5511
